L-methionine biosynthesis via salvage pathway in Hydrogenobacter hydrogenophilus

Class: Amino-acid biosynthesis. Proteins placed by automatic annotation (unreviewed entries).

Sub-pathway: L-methionine from S-methyl-5-thio-alpha-D-ribose 1-phosphate
Step 1 of 6: S-methyl-5-thioribose-1-phosphate isomerase (EC 5.3.1.23). Genes: mtnA (SAMN06265353_0622, A0A285NYX6)
  5-(methylsulfanyl)-alpha-D-ribose 1-phosphate = 5-(methylsulfanyl)-D-ribulose 1-phosphate [RHEA:19989]
Step 2 of 6: methylthioribulose 1-phosphate dehydratase (EC 4.2.1.109). Genes: mtnB (SAMN06265353_0847, A0A285NXB9)
  5-(methylsulfanyl)-D-ribulose 1-phosphate = 5-methylsulfanyl-2,3-dioxopentyl phosphate + H2O [RHEA:15549]
Step 3 of 6: acireductone synthase (EC 3.1.3.77). Genes: mtnC (SAMN06265353_0276, A0A285NQ41)
  5-methylsulfanyl-2,3-dioxopentyl phosphate + H2O = 1,2-dihydroxy-5-(methylsulfanyl)pent-1-en-3-one + phosphate [RHEA:21700]
Step 5 of 6: acireductone dioxygenase (Fe(2+)-requiring) (EC 1.13.11.54); acireductone dioxygenase (Ni(2+)-requiring) (EC 1.13.11.53). Genes: mtnD (SAMN06265353_0277, A0A285NPX8)
  1,2-dihydroxy-5-(methylsulfanyl)pent-1-en-3-one + O2 = 4-methylsulfanyl-2-oxobutanoate + formate + 2 H(+) [RHEA:24504]
  1,2-dihydroxy-5-(methylsulfanyl)pent-1-en-3-one + O2 = 3-(methylsulfanyl)propanoate + CO + formate + 2 H(+) [RHEA:14161]
